Organism: Setaria viridis
Source: MapMan bin assignment (PLAZA 5.0)

Genes assigned to this bin (1):
- LOC117849885 (cytochrome P450 98A1)

MapMan bin: Cell wall organisation > lignin > monolignol biosynthesis > p-coumaroyl shikimate/quinate 3'-hydroxylase (C3'H)
Identifier: 21.6.1.2
Parent bin: Cell wall organisation > lignin > monolignol biosynthesis
